# Tryptophan metabolism - Phytobacter ursingii
KEGG pathway kin00380
Organism: Phytobacter ursingii (Prokaryotes > Bacteria > Enterobacteria > Phytobacter)
Derived from the reference map by orthology, which does not show that the pathway is active here.
Class: Metabolism > Amino acid metabolism

## Reactions
* 3-Hydroxyanthranilate => Cinnavalininate. 2 3-Hydroxyanthranilate + 4 Oxygen <=> Cinnavalininate + 2 Superoxide + 2 Hydrogen peroxide + 2 H+ (R02670, EC 1.11.1.21, 1.11.1.6). Catalysed by catalase: katE (AB182_10185); catalase-peroxidase: AB182_14830.
* Indole-3-acetaldehyde => Indole-3-acetate. Indole-3-acetaldehyde + NAD+ + H2O <=> Indole-3-acetate + NADH + H+ (R02678, EC 1.2.1.3). Catalysed by aldehyde dehydrogenase (NAD+): AB182_11770.
* (Indol-3-yl)acetamide => Indole-3-acetate. (Indol-3-yl)acetamide + H2O <=> Indole-3-acetate + Ammonia (R03096, EC 3.5.1.4). Catalysed by amidase: AB182_11910.
* 2-Oxoadipate => Glutaryl-CoA. 2-Oxoadipate + CoA + NAD+ <=> Glutaryl-CoA + CO2 + NADH + H+ (R01933, EC 1.2.1.-). Catalysed by dihydrolipoyl dehydrogenase: AB182_21130; 2-oxoglutarate dehydrogenase E2 component (dihydrolipoamide succinyltransferase): AB182_17610.
* Crotonoyl-CoA => (S)-3-Hydroxybutanoyl-CoA. (S)-3-Hydroxybutanoyl-CoA <=> Crotonoyl-CoA + H2O (R03026, EC 4.2.1.17). Catalysed by 3-hydroxyacyl-CoA dehydrogenase / enoyl-CoA hydratase / 3-hydroxybutyryl-CoA epimerase: fadJ (AB182_06685); 3-hydroxyacyl-CoA dehydrogenase / enoyl-CoA hydratase / 3-hydroxybutyryl-CoA epimerase / enoyl-CoA isomerase: fadB (AB182_23945).
* (S)-3-Hydroxybutanoyl-CoA => Acetoacetyl-CoA. (S)-3-Hydroxybutanoyl-CoA + NAD+ <=> Acetoacetyl-CoA + NADH + H+ (R01975, EC 1.1.1.35). Catalysed by 3-hydroxyacyl-CoA dehydrogenase / enoyl-CoA hydratase / 3-hydroxybutyryl-CoA epimerase: fadJ; 3-hydroxyacyl-CoA dehydrogenase / enoyl-CoA hydratase / 3-hydroxybutyryl-CoA epimerase / enoyl-CoA isomerase: fadB.
* Acetoacetyl-CoA => Acetyl-CoA. 2 Acetyl-CoA <=> CoA + Acetoacetyl-CoA (R00238, EC 2.3.1.9). Catalysed by acetyl-CoA C-acetyltransferase: AB182_12030, AB182_04190.
* 5-Hydroxyindoleacetaldehyde => 5-Hydroxyindoleacetate. 5-Hydroxyindoleacetaldehyde + NAD+ + H2O <=> 5-Hydroxyindoleacetate + H+ + NADH (R04903, EC 1.2.1.3). Catalysed by aldehyde dehydrogenase (NAD+): AB182_11770.
